Heme O biosynthesis in Solitalea canadensis DSM 3403

Class: Porphyrin-containing compound metabolism. Proteins placed by automatic annotation (unreviewed entries).

Sub-pathway: heme O from protoheme
Step 1 of 1: heme o synthase (EC 2.5.1.141). Genes: ctaB (Solca_3360, H8KX38)
  heme b + (2E,6E)-farnesyl diphosphate + H2O = Fe(II)-heme o + diphosphate [RHEA:28070]
